Fatty acid degradation - Vulpes lagopus (Arctic fox)
KEGG pathway vlg00071
Organism: Vulpes lagopus (Arctic fox) (Eukaryotes > Animals > Mammals > Carnivora)
The steps and any description are KEGG's general ones. This genome's genes are matched to them by orthology.
Class: Metabolism > Lipid metabolism

[beta-Oxidation (module M00087, complete in this genome)]
(1) Palmitoyl-CoA => trans-Hexadec-2-enoyl-CoA. Palmitoyl-CoA + FAD <=> trans-Hexadec-2-enoyl-CoA + FADH2 (R01279, EC 1.3.3.6, 1.3.8.7, 1.3.8.8, 1.3.8.9). Catalysed by acyl-CoA oxidase: ACOX1 (121473843), ACOX3 (121489131); acyl-CoA dehydrogenase: ACADM (121487409); long-chain-acyl-CoA dehydrogenase: ACADL (121480677); very long chain acyl-CoA dehydrogenase: ACADVL (121499762).
(2) trans-Hexadec-2-enoyl-CoA <=> (S)-3-Hydroxyhexadecanoyl-CoA. (S)-3-Hydroxyhexadecanoyl-CoA <=> trans-Hexadec-2-enoyl-CoA + H2O (R04738, EC 4.2.1.17). Catalysed by enoyl-CoA hydratase: ECHS1 (121484369); enoyl-CoA hydratase / 3-hydroxyacyl-CoA dehydrogenase / 3,2-trans-enoyl-CoA isomerase: EHHADH (121477417); enoyl-CoA hydratase / long-chain 3-hydroxyacyl-CoA dehydrogenase: HADHA (121490718).
(3) (S)-3-Hydroxyhexadecanoyl-CoA <=> 3-Oxopalmitoyl-CoA. (S)-3-Hydroxyhexadecanoyl-CoA + NAD+ <=> 3-Oxopalmitoyl-CoA + NADH + H+ (R04737, EC 1.1.1.211, 1.1.1.35). Catalysed by 3-hydroxyacyl-CoA dehydrogenase: HADH (121493114); enoyl-CoA hydratase / 3-hydroxyacyl-CoA dehydrogenase / 3,2-trans-enoyl-CoA isomerase: EHHADH; enoyl-CoA hydratase / long-chain 3-hydroxyacyl-CoA dehydrogenase: HADHA.
(4) 3-Oxopalmitoyl-CoA <=> Tetradecanoyl-CoA + Acetyl-CoA. Tetradecanoyl-CoA + Acetyl-CoA <=> CoA + 3-Oxopalmitoyl-CoA (R03991, EC 2.3.1.16). Catalysed by acetyl-CoA acyltransferase 2: ACAA2 (121489297); acetyl-CoA acyltransferase: 121490697, HADHB (121490719), 121491344; acetyl-CoA acyltransferase 1: ACAA1 (121478790).
(5) Tetradecanoyl-CoA => trans-Tetradec-2-enoyl-CoA. Tetradecanoyl-CoA + FAD <=> trans-Tetradec-2-enoyl-CoA + FADH2 (R03990, EC 1.3.3.6, 1.3.8.7, 1.3.8.8, 1.3.8.9). Catalysed by acyl-CoA oxidase: ACOX1, ACOX3; acyl-CoA dehydrogenase: ACADM; long-chain-acyl-CoA dehydrogenase: ACADL; very long chain acyl-CoA dehydrogenase: ACADVL.
(6) trans-Tetradec-2-enoyl-CoA <=> (S)-3-Hydroxytetradecanoyl-CoA. (S)-3-Hydroxytetradecanoyl-CoA <=> trans-Tetradec-2-enoyl-CoA + H2O (R04740, EC 4.2.1.17). Catalysed by enoyl-CoA hydratase: ECHS1; enoyl-CoA hydratase / 3-hydroxyacyl-CoA dehydrogenase / 3,2-trans-enoyl-CoA isomerase: EHHADH; enoyl-CoA hydratase / long-chain 3-hydroxyacyl-CoA dehydrogenase: HADHA.
(7) (S)-3-Hydroxytetradecanoyl-CoA <=> 3-Oxotetradecanoyl-CoA. (S)-3-Hydroxytetradecanoyl-CoA + NAD+ <=> 3-Oxotetradecanoyl-CoA + NADH (R04739, EC 1.1.1.211, 1.1.1.35). Catalysed by 3-hydroxyacyl-CoA dehydrogenase: HADH; enoyl-CoA hydratase / 3-hydroxyacyl-CoA dehydrogenase / 3,2-trans-enoyl-CoA isomerase: EHHADH; enoyl-CoA hydratase / long-chain 3-hydroxyacyl-CoA dehydrogenase: HADHA.
(8) 3-Oxotetradecanoyl-CoA <=> Lauroyl-CoA + Acetyl-CoA. Lauroyl-CoA + Acetyl-CoA <=> CoA + 3-Oxotetradecanoyl-CoA (R03858, EC 2.3.1.16). Catalysed by acetyl-CoA acyltransferase 2: ACAA2; acetyl-CoA acyltransferase: 121490697, HADHB, 121491344; acetyl-CoA acyltransferase 1: ACAA1.
(9) Lauroyl-CoA => 2-trans-Dodecenoyl-CoA. Lauroyl-CoA + FAD <=> 2-trans-Dodecenoyl-CoA + FADH2 (R03857, EC 1.3.3.6, 1.3.8.7, 1.3.8.8). Catalysed by acyl-CoA oxidase: ACOX1, ACOX3; acyl-CoA dehydrogenase: ACADM; long-chain-acyl-CoA dehydrogenase: ACADL.
(10) 2-trans-Dodecenoyl-CoA <=> (S)-3-Hydroxydodecanoyl-CoA. (S)-3-Hydroxydodecanoyl-CoA <=> 2-trans-Dodecenoyl-CoA + H2O (R04170, EC 4.2.1.17). Catalysed by enoyl-CoA hydratase: ECHS1; enoyl-CoA hydratase / 3-hydroxyacyl-CoA dehydrogenase / 3,2-trans-enoyl-CoA isomerase: EHHADH; enoyl-CoA hydratase / long-chain 3-hydroxyacyl-CoA dehydrogenase: HADHA.
(11) (S)-3-Hydroxydodecanoyl-CoA <=> 3-Oxododecanoyl-CoA. (S)-3-Hydroxydodecanoyl-CoA + NAD+ <=> 3-Oxododecanoyl-CoA + NADH + H+ (R04741, EC 1.1.1.211, 1.1.1.35). Catalysed by 3-hydroxyacyl-CoA dehydrogenase: HADH; enoyl-CoA hydratase / 3-hydroxyacyl-CoA dehydrogenase / 3,2-trans-enoyl-CoA isomerase: EHHADH; enoyl-CoA hydratase / long-chain 3-hydroxyacyl-CoA dehydrogenase: HADHA.
(12) 3-Oxododecanoyl-CoA <=> Decanoyl-CoA + Acetyl-CoA. Decanoyl-CoA + Acetyl-CoA <=> CoA + 3-Oxododecanoyl-CoA (R04742, EC 2.3.1.16). Catalysed by acetyl-CoA acyltransferase 2: ACAA2; acetyl-CoA acyltransferase: 121490697, HADHB, 121491344; acetyl-CoA acyltransferase 1: ACAA1.
(13) Decanoyl-CoA => trans-Dec-2-enoyl-CoA. Decanoyl-CoA + FAD <=> trans-Dec-2-enoyl-CoA + FADH2 (R04754, EC 1.3.3.6, 1.3.8.7, 1.3.8.8). Catalysed by acyl-CoA oxidase: ACOX1, ACOX3; acyl-CoA dehydrogenase: ACADM; long-chain-acyl-CoA dehydrogenase: ACADL.
(14) trans-Dec-2-enoyl-CoA <=> (S)-Hydroxydecanoyl-CoA. (S)-Hydroxydecanoyl-CoA <=> trans-Dec-2-enoyl-CoA + H2O (R04744, EC 4.2.1.17). Catalysed by enoyl-CoA hydratase: ECHS1; enoyl-CoA hydratase / 3-hydroxyacyl-CoA dehydrogenase / 3,2-trans-enoyl-CoA isomerase: EHHADH; enoyl-CoA hydratase / long-chain 3-hydroxyacyl-CoA dehydrogenase: HADHA.
(15) (S)-Hydroxydecanoyl-CoA <=> 3-Oxodecanoyl-CoA. (S)-Hydroxydecanoyl-CoA + NAD+ <=> 3-Oxodecanoyl-CoA + NADH + H+ (R04743, EC 1.1.1.211, 1.1.1.35). Catalysed by 3-hydroxyacyl-CoA dehydrogenase: HADH; enoyl-CoA hydratase / 3-hydroxyacyl-CoA dehydrogenase / 3,2-trans-enoyl-CoA isomerase: EHHADH; enoyl-CoA hydratase / long-chain 3-hydroxyacyl-CoA dehydrogenase: HADHA.
(16) 3-Oxodecanoyl-CoA <=> Octanoyl-CoA + Acetyl-CoA. Octanoyl-CoA + Acetyl-CoA <=> CoA + 3-Oxodecanoyl-CoA (R03778, EC 2.3.1.16). Catalysed by acetyl-CoA acyltransferase 2: ACAA2; acetyl-CoA acyltransferase: 121490697, HADHB, 121491344; acetyl-CoA acyltransferase 1: ACAA1.
(17) Octanoyl-CoA => trans-Oct-2-enoyl-CoA. Octanoyl-CoA + FAD <=> trans-Oct-2-enoyl-CoA + FADH2 (R03777, EC 1.3.3.6, 1.3.8.7, 1.3.8.8). Catalysed by acyl-CoA oxidase: ACOX1, ACOX3; acyl-CoA dehydrogenase: ACADM; long-chain-acyl-CoA dehydrogenase: ACADL.
(18) trans-Oct-2-enoyl-CoA <=> (S)-3-Hydroxyoctanoyl-CoA. (S)-3-Hydroxyoctanoyl-CoA <=> trans-Oct-2-enoyl-CoA + H2O (R04746, EC 4.2.1.17). Catalysed by enoyl-CoA hydratase: ECHS1; enoyl-CoA hydratase / 3-hydroxyacyl-CoA dehydrogenase / 3,2-trans-enoyl-CoA isomerase: EHHADH; enoyl-CoA hydratase / long-chain 3-hydroxyacyl-CoA dehydrogenase: HADHA.
(19) (S)-3-Hydroxyoctanoyl-CoA <=> 3-Oxooctanoyl-CoA. (S)-3-Hydroxyoctanoyl-CoA + NAD+ <=> 3-Oxooctanoyl-CoA + NADH + H+ (R04745, EC 1.1.1.211, 1.1.1.35). Catalysed by 3-hydroxyacyl-CoA dehydrogenase: HADH; enoyl-CoA hydratase / 3-hydroxyacyl-CoA dehydrogenase / 3,2-trans-enoyl-CoA isomerase: EHHADH; enoyl-CoA hydratase / long-chain 3-hydroxyacyl-CoA dehydrogenase: HADHA.
(20) 3-Oxooctanoyl-CoA <=> Hexanoyl-CoA + Acetyl-CoA. Hexanoyl-CoA + Acetyl-CoA <=> CoA + 3-Oxooctanoyl-CoA (R04747, EC 2.3.1.16). Catalysed by acetyl-CoA acyltransferase 2: ACAA2; acetyl-CoA acyltransferase: 121490697, HADHB, 121491344; acetyl-CoA acyltransferase 1: ACAA1.
(21) Hexanoyl-CoA => trans-Hex-2-enoyl-CoA. Hexanoyl-CoA + FAD <=> trans-Hex-2-enoyl-CoA + FADH2 (R04751, EC 1.3.3.6, 1.3.8.1, 1.3.8.5, 1.3.8.7, 1.3.8.8). Catalysed by acyl-CoA oxidase: ACOX1, ACOX3; butyryl-CoA dehydrogenase: ACADS (121475785); acyl-CoA dehydrogenase: ACADM; long-chain-acyl-CoA dehydrogenase: ACADL; short-chain 2-methylacyl-CoA dehydrogenase: ACADSB (121484200).
(22) trans-Hex-2-enoyl-CoA <=> (S)-Hydroxyhexanoyl-CoA. (S)-Hydroxyhexanoyl-CoA <=> trans-Hex-2-enoyl-CoA + H2O (R04749, EC 4.2.1.17). Catalysed by enoyl-CoA hydratase: ECHS1; enoyl-CoA hydratase / 3-hydroxyacyl-CoA dehydrogenase / 3,2-trans-enoyl-CoA isomerase: EHHADH; enoyl-CoA hydratase / long-chain 3-hydroxyacyl-CoA dehydrogenase: HADHA.
(23) (S)-Hydroxyhexanoyl-CoA <=> 3-Oxohexanoyl-CoA. (S)-Hydroxyhexanoyl-CoA + NAD+ <=> 3-Oxohexanoyl-CoA + NADH + H+ (R04748, EC 1.1.1.211, 1.1.1.35). Catalysed by 3-hydroxyacyl-CoA dehydrogenase: HADH; enoyl-CoA hydratase / 3-hydroxyacyl-CoA dehydrogenase / 3,2-trans-enoyl-CoA isomerase: EHHADH; enoyl-CoA hydratase / long-chain 3-hydroxyacyl-CoA dehydrogenase: HADHA.
(24) 3-Oxohexanoyl-CoA <=> Butanoyl-CoA + Acetyl-CoA. Acetyl-CoA + Butanoyl-CoA <=> CoA + 3-Oxohexanoyl-CoA (R01177, EC 2.3.1.16, 2.3.1.9). Catalysed by acetyl-CoA C-acetyltransferase: ACAT2 (121484079), ACAT1 (121499983); acetyl-CoA acyltransferase 2: ACAA2; acetyl-CoA acyltransferase: 121490697, HADHB, 121491344; acetyl-CoA acyltransferase 1: ACAA1.
(25) Butanoyl-CoA => Crotonoyl-CoA. Butanoyl-CoA + FAD <=> FADH2 + Crotonoyl-CoA (R01175, EC 1.3.3.6, 1.3.8.1, 1.3.8.7). Catalysed by acyl-CoA oxidase: ACOX1, ACOX3; butyryl-CoA dehydrogenase: ACADS; acyl-CoA dehydrogenase: ACADM; short-chain 2-methylacyl-CoA dehydrogenase: ACADSB.
(26) Crotonoyl-CoA <=> (S)-3-Hydroxybutanoyl-CoA. (S)-3-Hydroxybutanoyl-CoA <=> Crotonoyl-CoA + H2O (R03026, EC 4.2.1.17). Catalysed by enoyl-CoA hydratase: ECHS1; enoyl-CoA hydratase / 3-hydroxyacyl-CoA dehydrogenase / 3,2-trans-enoyl-CoA isomerase: EHHADH; enoyl-CoA hydratase / long-chain 3-hydroxyacyl-CoA dehydrogenase: HADHA.
(27) (S)-3-Hydroxybutanoyl-CoA <=> Acetoacetyl-CoA. (S)-3-Hydroxybutanoyl-CoA + NAD+ <=> Acetoacetyl-CoA + NADH + H+ (R01975, EC 1.1.1.35). Catalysed by 3-hydroxyacyl-CoA dehydrogenase: HADH; enoyl-CoA hydratase / 3-hydroxyacyl-CoA dehydrogenase / 3,2-trans-enoyl-CoA isomerase: EHHADH.
(28) Acetoacetyl-CoA <=> Acetyl-CoA. 2 Acetyl-CoA <=> CoA + Acetoacetyl-CoA (R00238, EC 2.3.1.16, 2.3.1.9). Catalysed by acetyl-CoA C-acetyltransferase: ACAT2, ACAT1; acetyl-CoA acyltransferase 2: ACAA2; acetyl-CoA acyltransferase: 121490697, HADHB, 121491344; acetyl-CoA acyltransferase 1: ACAA1.

[Further reactions]
- Hexadecanoic acid <=> Palmitoyl-CoA. ATP + Hexadecanoic acid + CoA <=> AMP + Palmitoyl-CoA + Diphosphate (R01280, EC 6.2.1.3). Catalysed by long-chain-fatty-acid---CoA ligase: ACSL3 (121480633), ACSL4 (121482815), ACSL5 (121483949), ACSL1 (121489500), ACSL6 (121496091); long-chain-fatty-acid---CoA ligase: ACSBG1 (121489583), ACSBG2 (121494748).
- L-Palmitoylcarnitine => Palmitoyl-CoA. Palmitoyl-CoA + L-Carnitine <=> CoA + L-Palmitoylcarnitine (R01923, EC 2.3.1.21). Catalysed by carnitine O-palmitoyltransferase 1, liver isoform: CPT1A (121472300); carnitine O-palmitoyltransferase 2: CPT2 (121499528); carnitine O-palmitoyltransferase 1, muscle isoform: CPT1B (121490854); carnitine O-palmitoyltransferase 1, brain isoform: CPT1C (121485333).
- Glutaryl-CoA => Crotonoyl-CoA. Glutaryl-CoA + FAD <=> FADH2 + Crotonoyl-CoA + CO2 (R02487, EC 1.3.8.6). Catalysed by glutaryl-CoA dehydrogenase: GCDH (121496083).
- cis,cis-3,6-Dodecadienoyl-CoA <=> trans,cis-Lauro-2,6-dienoyl-CoA (R04756, EC 5.3.3.8). Catalysed by enoyl-CoA hydratase / 3-hydroxyacyl-CoA dehydrogenase / 3,2-trans-enoyl-CoA isomerase: EHHADH; Delta3-Delta2-enoyl-CoA isomerase: ECI1 (121486628); Delta3-Delta2-enoyl-CoA isomerase: ECI2 (121500410).
- Primary alcohol <=> Aldehyde. Primary alcohol + NAD+ <=> Aldehyde + NADH + H+ (R00623, EC 1.1.1.1). Catalysed by S-(hydroxymethyl)glutathione dehydrogenase / alcohol dehydrogenase: 121478154, 121479114, 121493036; alcohol dehydrogenase 1/7: 121493659; alcohol dehydrogenase 4: ADH4 (121493658).
- Aldehyde <=> Fatty acid. Aldehyde + NAD+ + H2O <=> Fatty acid + NADH + H+ (R00631, EC 1.2.1.3). Catalysed by aldehyde dehydrogenase (NAD+): ALDH2 (121475533), 121482369, ALDH16A1 (121484865), ALDH1B1 (121495509), ALDH3A2 (121499491); aldehyde dehydrogenase family 9 member A1: ALDH9A1 (121471727); aldehyde dehydrogenase family 7 member A1: ALDH7A1 (121494986).
- Fatty acid => omega-Hydroxy fatty acid. Fatty acid + Oxygen + [Reduced NADPH---hemoprotein reductase] <=> omega-Hydroxy fatty acid + [Oxidized NADPH---hemoprotein reductase] + H2O (R01348, EC 1.14.14.80). Catalysed by long-chain fatty acid omega-monooxygenase: 121492693; long-chain fatty acid omega-monooxygenase: 121481291.

[Modules complete in this genome]
- beta-Oxidation, acyl-CoA synthesis (M00086)
- beta-Oxidation (M00087)
